Cellulose degradation in Rhodotorula graminis WP1

Class: Glycan metabolism. Proteins placed by automatic annotation (unreviewed entries).

Other members. Genes: RHOBADRAFT_35640 (A0A194S563)
